Glycine cleavage in Deferribacteraceae bacterium V6Fe1

Genome GCA_022813675.1 (Deferribacterota); 1 of 5 orthologous groups present.

- Lpd, Dihydrolipoyl dehydrogenase (COG1249; EC 1.8.1.4): DSN97_00560 (UOD34860.1, 455 aa), DSN97_04665 (UOD35617.1, 549 aa), DSN97_05120 (UOD35698.1, 508 aa)
  N(6)-[(R)-dihydrolipoyl]-L-lysyl-[protein] + NAD(+) = N(6)-[(R)-lipoyl]-L-lysyl-[protein] + NADH + H(+)
Not found in this genome: GcvP1 (COG0403), GcvP2 (COG1003), GcvT (COG0404), GcvH (COG0509)
